A KEGG organism pathway
Organism: Candidatus Peribacter riflensis (Prokaryotes > Bacteria > Bacteria incertae sedis > Peribacter)
The steps and any description are KEGG's general ones. This genome's genes are matched to them by orthology.
Only part of this genome's gene assignments is listed here.

## Reactions
  L-Glutamate => N-Acetyl-L-glutamate. Acetyl-CoA + L-Glutamate <=> CoA + N-Acetyl-L-glutamate (R00259, EC 2.3.1.1). Catalysed by bifunctional N-acetylglutamate synthase/kinase: PeribacterA2_0565.
  N-Acetyl-L-glutamate => N-Acetyl-L-glutamate 5-phosphate. ATP + N-Acetyl-L-glutamate <=> ADP + N-Acetyl-L-glutamate 5-phosphate (R02649, EC 2.7.2.8). Catalysed by bifunctional N-acetylglutamate synthase/kinase: PeribacterA2_0565.

The pathway described above: Arginine biosynthesis - Candidatus Peribacter riflensis
KEGG pathway prf00220
Class: Metabolism > Amino acid metabolism
